Organism: Ignelater luminosus. Proteins placed by automatic annotation (unreviewed entries).

Other members. Genes: ILUMI_11457 (A0A8K0GCP8)

Pathway: phosphatidylinositol signaling pathway (signal transduction) in Ignelater luminosus.
